L-homocysteine biosynthesis in Bythopirellula polymerisocia

Class: Amino-acid biosynthesis. Proteins placed by automatic annotation (unreviewed entries).

Sub-pathway: L-homocysteine from S-adenosyl-L-homocysteine
Step 1 of 1: adenosylhomocysteinase (EC 3.13.2.1). Genes: ahcY (Pla144_17210, A0A5C6CV51)
  S-adenosyl-L-homocysteine + H2O = L-homocysteine + adenosine [RHEA:21708]
